FMN biosynthesis in Halanaerobium kushneri

Class: Cofactor biosynthesis. Proteins placed by automatic annotation (unreviewed entries).

Sub-pathway: FMN from riboflavin (ATP route)
Step 1 of 1: riboflavin kinase (EC 2.7.1.26); FAD synthase (EC 2.7.7.2). Genes: SAMN05421834_101239 (A0A1N6PX41)
  riboflavin + ATP = FMN + ADP + H(+) [RHEA:14357]
  FMN + ATP + H(+) = FAD + diphosphate [RHEA:17237]
